A KEGG organism pathway
Organism: Streptomyces chartreusis (Prokaryotes > Bacteria > Actinomycetota > Streptomyces)
Genes are placed on KEGG's reference pathway by orthology. The organism may not use every step.

[Reaction sequence 1 (genes listed for only part of it)]
(1) Sulfur-carrier protein => Adenylyl-[sulfur-carrier protein]. Reaction R07459. No gene is listed for this step.
(2) Adenylyl-[sulfur-carrier protein] => Thiocarboxy-[sulfur-carrier protein]. Reaction R07461. No gene is listed for this step.
(3) New starting compound: Glycine => Iminoglycine. Glycine + Oxygen <=> Iminoglycine + Hydrogen peroxide (R07463, EC 1.4.3.19). Catalysed by glycine oxidase: thiO (CP983_31745), CP983_04305.
(4) 1-Deoxy-D-xylulose 5-phosphate + Iminoglycine + Thiocarboxy-[sulfur-carrier protein] => 2-[(2R,5Z)-2-Carboxy-4-methylthiazol-5(2H)-ylidene]ethyl phosphate. 1-Deoxy-D-xylulose 5-phosphate + Iminoglycine + Thiocarboxy-[sulfur-carrier protein] <=> 2-[(2R,5Z)-2-Carboxy-4-methylthiazol-5(2H)-ylidene]ethyl phosphate + Sulfur-carrier protein + 2 H2O (R10247, EC 2.8.1.10). Catalysed by thiazole synthase: CP983_31735.
(5) 2-[(2R,5Z)-2-Carboxy-4-methylthiazol-5(2H)-ylidene]ethyl phosphate => 2-(2-Carboxy-4-methylthiazol-5-yl)ethyl phosphate. Reaction R09977. No gene is listed for this step.
(6) New starting compound: Aminoimidazole ribotide => 4-Amino-2-methyl-5-(phosphooxymethyl)pyrimidine. Aminoimidazole ribotide + S-Adenosyl-L-methionine <=> 4-Amino-2-methyl-5-(phosphooxymethyl)pyrimidine + 5'-Deoxyadenosine + L-Methionine + Formate + CO (R03472, EC 4.1.99.17). Catalysed by phosphomethylpyrimidine synthase: thiC (CP983_21770).
(7) 4-Amino-2-methyl-5-(phosphooxymethyl)pyrimidine => 4-Amino-5-hydroxymethyl-2-methylpyrimidine diphosphate. ATP + 4-Amino-2-methyl-5-(phosphooxymethyl)pyrimidine <=> ADP + 4-Amino-5-hydroxymethyl-2-methylpyrimidine diphosphate (R04509, EC 2.7.4.7). Catalysed by hydroxymethylpyrimidine/phosphomethylpyrimidine kinase: thiD (CP983_12775).
(8) 4-Amino-5-hydroxymethyl-2-methylpyrimidine diphosphate + 2-(2-Carboxy-4-methylthiazol-5-yl)ethyl phosphate => Thiamin monophosphate. 4-Amino-5-hydroxymethyl-2-methylpyrimidine diphosphate + 2-(2-Carboxy-4-methylthiazol-5-yl)ethyl phosphate <=> Thiamin monophosphate + Diphosphate + CO2 (R10712, EC 2.5.1.3). Catalysed by thiamine-phosphate pyrophosphorylase: CP983_31765.
(9) Thiamin monophosphate => Thiamin diphosphate. ATP + Thiamin monophosphate <=> ADP + Thiamin diphosphate (R00617, EC 2.7.4.16). Catalysed by thiamine-monophosphate kinase: CP983_12780.

[Reaction sequence 2 (genes listed for only part of it)]
(1) 5-(2-Hydroxyethyl)-4-methylthiazole => 4-Methyl-5-(2-phosphooxyethyl)thiazole. Reaction R04448. No gene is listed for this step.
(2) New starting compound: 4-Amino-5-hydroxymethyl-2-methylpyrimidine => 4-Amino-2-methyl-5-(phosphooxymethyl)pyrimidine. ATP + 4-Amino-5-hydroxymethyl-2-methylpyrimidine <=> ADP + 4-Amino-2-methyl-5-(phosphooxymethyl)pyrimidine (R03471, EC 2.7.1.49). Catalysed by hydroxymethylpyrimidine/phosphomethylpyrimidine kinase: thiD.
(3) 4-Amino-2-methyl-5-(phosphooxymethyl)pyrimidine => 4-Amino-5-hydroxymethyl-2-methylpyrimidine diphosphate. Reaction R04509 (thiD), as in step 7 of reaction sequence 1.
(4) 4-Amino-5-hydroxymethyl-2-methylpyrimidine diphosphate + 4-Methyl-5-(2-phosphooxyethyl)thiazole => Thiamin monophosphate. 4-Amino-5-hydroxymethyl-2-methylpyrimidine diphosphate + 4-Methyl-5-(2-phosphooxyethyl)thiazole <=> Diphosphate + Thiamin monophosphate (R03223, EC 2.5.1.3). Catalysed by thiamine-phosphate pyrophosphorylase: CP983_31765.

[Further reactions]
- Thiamin monophosphate => Thiamine. Thiamin monophosphate + H2O <=> Thiamine + Orthophosphate (R02135, EC 3.1.3.100). Catalysed by ribosome biogenesis GTPase / thiamine phosphate phosphatase: rsgA (CP983_09310), rsgA (CP983_14640).
- Thiamin diphosphate => Thiamin monophosphate. Thiamin diphosphate + H2O <=> Thiamin monophosphate + Orthophosphate (R00615, EC 3.6.1.-). Catalysed by ribosome biogenesis GTPase / thiamine phosphate phosphatase: rsgA.
- Thiamin diphosphate => Thiamin triphosphate. Thiamin diphosphate + ADP <=> Thiamin triphosphate + AMP (R11319, EC 2.7.4.3). Catalysed by adenylate kinase: CP983_17315.
- D-Glyceraldehyde 3-phosphate + Pyruvate => 1-Deoxy-D-xylulose 5-phosphate. Pyruvate + D-Glyceraldehyde 3-phosphate <=> 1-Deoxy-D-xylulose 5-phosphate + CO2 (R05636, EC 2.2.1.7). Catalysed by 1-deoxy-D-xylulose-5-phosphate synthase: dxs (CP983_06395), dxs (CP983_10430).
- [Enzyme]-cysteine + L-Cysteine => [Enzyme]-S-sulfanylcysteine. [Enzyme]-cysteine + L-Cysteine <=> [Enzyme]-S-sulfanylcysteine + L-Alanine (R07460, EC 2.8.1.7). Catalysed by cysteine desulfurase: CP983_13260, CP983_31490.

Name of this pathway: Thiamine metabolism - Streptomyces chartreusis
KEGG pathway scha00730
Class: Metabolism > Metabolism of cofactors and vitamins
